Xylan degradation in uncultured eukaryote

Class: Glycan degradation. Proteins placed by automatic annotation (unreviewed entries).

Other members. Genes: gh11 (G8YZT1), GH11 (A0A0A8LEA9)
